External stimuli response > temperature > cold response > cold-responsive mRNA chaperone (CSD)
Populus trichocarpa, MapMan bin assignment (PLAZA 5.0)

Identifier: 26.4.3.2
Parent bin: External stimuli response > temperature > cold response

Genes assigned to this bin (6):
- LOC18099183 (cold shock domain-containing protein 3)
- LOC18101089 (cold shock protein 1)
- LOC7463174 (glycine-rich protein 2)
- LOC7469135 (glycine-rich protein 2)
- LOC7470385 (glycine-rich protein 2)
- LOC7494260 (glycine-rich protein 2)
